IGHV4-34
Organism: Homo sapiens
Evidence: text mining, prediction, high-throughput screens or automatic expansion of pathway diagrams; not curated as such by hand
Identifier: P06331
Protein name: Immunoglobulin heavy variable 4-34

Text-mined or predicted regulation:
- Transcription factors without a cited paper, each regulates transcription of IGHV4-34: CTCF [PAZAR, DoRothEA confidence D]

Intercellular roles and location: cell surface, ecm, extracellular, plasma membrane, secreted